Ephb4
Organism: Mus musculus (translated from human by orthology)
Identifier: P54761
Protein name: Ephrin type-B receptor 4

Regulation collected from pathway and interaction resources:
1. Efnb2 (Ephrin-B2) activates Ephb4 [CellCall, CellChatDB, CellPhoneDB, CellTalkDB, DLRP, EMBRACE, Fantom5, HINT, HPMR, HPRD, ICELLNET, IntAct, Ramilowski2015, STRING, SignaLink3, Wang, connectomeDB2020, iTALK; PMID 12051776, 7534404, 9718367, 15114347, 16867992, 26481148, 33961781, 24003208, 11114742, 18988627, 23331499, 9576626]
2. Efnb3 (Ephrin-B3) acts on Ephb4 [CellCall, CellChatDB, CellPhoneDB, CellTalkDB, DLRP, EMBRACE, ICELLNET, LRdb, Ramilowski2015, connectomeDB2020, iTALK; PMID 9330863, 15114347, 8755474, 24003208, 11114742]
3. Efnb1 (Ephrin-B1) activates Ephb4 [CellCall, CellChatDB, CellPhoneDB, CellTalkDB, DLRP, EMBRACE, Fantom5, HPMR, ICELLNET, Ramilowski2015, SIGNOR, Wang, connectomeDB2020, iTALK; PMID 9330863, 15114347, 24003208, 11114742]
4. Epo (Erythropoietin) acts on Ephb4 [CellTalkDB, ICELLNET, connectomeDB2020; PMID 26481148, 25586589]
5. Hoxa9 (Homeobox protein Hox-A9) induces transcription of Ephb4 [ExTRI, HTRI, HTRIdb, DoRothEA confidence D; PMID 14764452]
6. Rbpj (Recombining binding protein suppressor of hairless) represses transcription of Ephb4 [GOA; PMID 17336907]